Pathway: beta-Lactam resistance - Paracoccus suum
KEGG pathway pars01501
Organism: Paracoccus suum (Prokaryotes > Bacteria > Alphaproteobacteria > Paracoccus)
The steps and any description are KEGG's general ones. This genome's genes are matched to them by orthology.
Only part of this genome's gene assignments is listed here.
Class: Human Diseases > Drug resistance: antimicrobial

Interactions and regulation (reference wiring, genes placed by orthology)
* beta-Lactam antibiotics inhibits DRW48_07190 [mrcA], mrdA, DRW48_07610 [ftsI] and the complex of DRW48_00180 [acrA]/DRW48_00880 [acrA] + DRW48_06655 [tolC].
* beta-Lactam antibiotics indirectly activates DRW48_12765 [oppA] group (DRW48_12765 [oppA], DRW48_12770 [oppB], DRW48_12775 [oppC], DRW48_12780 [oppD], DRW48_12785 [oppF]).
* DRW48_12765 [oppA] group indirectly activates DRW48_08850 [nagZ].

Genes
* DRW48_08850: glycoside hydrolase family 3 protein [K01207; EC 3.2.1.52]
* DRW48_00180: efflux RND transporter periplasmic adaptor subunit [K03585]
* DRW48_00880: efflux RND transporter periplasmic adaptor subunit [K03585]
* DRW48_07610: penicillin-binding protein 2 [K03587; EC 3.4.16.4]
* DRW48_07190: PBP1A family penicillin-binding protein [K05366; EC 2.4.99.28, 3.4.16.4]
* mrdA (DRW48_06805): penicillin-binding protein 2 [K05515; EC 3.4.16.4]
* DRW48_12785: ATP-binding cassette domain-containing protein [K10823]
* DRW48_06655: transporter [K12340]
* DRW48_12765: peptide ABC transporter substrate-binding protein [K15580]
* DRW48_12770: oligopeptide ABC transporter permease OppB [K15581]
* DRW48_12775: ABC transporter permease subunit [K15582]
* DRW48_12780: ATP-binding cassette domain-containing protein [K15583]
